One subsystem of EMBL GEMs Afipia broomeae ATCC 49717, a genome-scale metabolic model of Afipia broomeae ATCC 49717: 4 reactions and 4 genes.
The model file names no subsystems; reactions are grouped by the subsystem or pathway that their identifiers have in BiGG, VMH, KEGG or MetaCyc, so a group may be only a fragment of its pathway.

reaction | equation | compartment | EC | gene rule | PMID
Acyl Carrier Protein Synthase | CoA + H2O => 2 H+ + Pantetheine 4'-phosphate + Adenosine 3',5'-bisphosphate | cytosol | 3.6.1.- | WP_006018972.1 | -
Phosphopantothenate-cysteine ligase | D-4'-Phosphopantothenate + CTP + L-Cysteine => N-((R)-4-Phosphopantothenoyl)-L-cysteine + CDP + H+ + Phosphate | cytosol | 6.3.2.5 | WP_006023510.1 | -
Oxygen Independent coproporphyrinogen-III oxidase | 2 S-Adenosyl-L-methionine + Coproporphyrinogen III + 2 NADPH + 2 Ferredoxin (oxidized form 4:2) => 2 CO2 + 2 5'-Deoxyadenosine + 2 H+ + 2 L-Methionine + 2 NADP+ + Protoporphyrinogen IX + 2 Ferredoxin (reduced form 4:2) | cytosol | - | WP_006023333.1 | -
2C-methyl-D-erythritol 2,4 cyclodiphosphate dehydratase | 2-C-methyl-D-erythritol 2,4-cyclodiphosphate + H+ + Ferredoxin (reduced form 4:2) => 1-hydroxy-2-methyl-2-(E)-butenyl 4-diphosphate + H2O + Ferredoxin (oxidized form 4:2) | cytosol | - | WP_006022469.1 | -

Subsystem: Vitamins and Cofactor Biosynthesis